Organism: Notechis scutatus. Proteins placed by automatic annotation (unreviewed entries).

Member: 3-hydroxyisobutyrate dehydrogenase (EC 1.1.1.31). Genes: HIBADH (A0A6J1UGD8)
  3-hydroxy-2-methylpropanoate + NAD(+) = 2-methyl-3-oxopropanoate + NADH + H(+) [RHEA:17681]
Member: 3-hydroxyisobutyryl-CoA hydrolase (EC 3.1.2.4). Genes: HIBCH (A0A6J1TYM1)
  3-hydroxy-2-methylpropanoyl-CoA + H2O = 3-hydroxy-2-methylpropanoate + CoA + H(+) [RHEA:20888]

Pathway: L-valine degradation (amino-acid degradation) in Notechis scutatus.
